UDP-N-acetyl-alpha-D-glucosamine biosynthesis in Bactrocera dorsalis

Class: Nucleotide-sugar biosynthesis. Proteins placed by automatic annotation (unreviewed entries).

Sub-pathway: N-acetyl-alpha-D-glucosamine 1-phosphate from alpha-D-glucosamine 6-phosphate (route I)
Step 1 of 2: glucosamine-phosphate N-acetyltransferase (EC 2.3.1.4). Genes: LOC105232601 (A0A034WIR3)
  D-glucosamine 6-phosphate + acetyl-CoA = N-acetyl-D-glucosamine 6-phosphate + CoA + H(+) [RHEA:10292]
Step 2 of 2: phosphoacetylglucosamine mutase (EC 5.4.2.3). Genes: LOC105225295 (A0A6I9V2P2)
  N-acetyl-alpha-D-glucosamine 1-phosphate = N-acetyl-D-glucosamine 6-phosphate [RHEA:23804]
